Zeatin biosynthesis - Selaginella moellendorffii
KEGG pathway smo00908
Organism: Selaginella moellendorffii (Eukaryotes > Plants > other Vascular plants > Ferns)
Derived from the reference map by orthology, which does not show that the pathway is active here.
Class: Metabolism > Metabolism of terpenoids and polyketides

Reactions
Dimethylallyl diphosphate + tRNA => tRNA containing 6-isopentenyladenosine. Dimethylallyl diphosphate + tRNA adenine <=> Diphosphate + tRNA containing 6-isopentenyladenosine (R01122, EC 2.5.1.75). Catalysed by tRNA dimethylallyltransferase: SELMODRAFT_410898, SELMODRAFT_424359.
Dihydrozeatin + UDP-glucose => UDP + Dihydrozeatin-O-glucoside. Dihydrozeatin + UDP-glucose <=> Dihydrozeatin-O-glucoside + UDP (R08076, EC 2.4.1.-). Catalysed by UDP-glucosyltransferase 85A: SELMODRAFT_96028.
N6-(Delta2-Isopentenyl)-adenine => 3-Methyl-2-butenal + Adenine. N6-(Delta2-Isopentenyl)-adenine + H2O + Acceptor <=> Adenine + 3-Methyl-2-butenal + Reduced acceptor (R05708, EC 1.5.99.12). Catalysed by cytokinin dehydrogenase: CKX2-2 (SELMODRAFT_106833), CKX1-2 (SELMODRAFT_127173), CKX2-1 (SELMODRAFT_174721), CKX1-1 (SELMODRAFT_98722).

Other genes on the map
SELMODRAFT_12643: hypothetical protein
SELMODRAFT_22868: hypothetical protein
